A KEGG organism pathway
Organism: Scophthalmus maximus (turbot) (Eukaryotes > Animals > Fishes > other Teleostei)
Projected from a reference pathway through KEGG orthologs, so not all of it need apply to this organism.

[Reaction sequence 1 (genes listed for only part of it)]
1) L-Aspartate => Iminoaspartate. L-Aspartate + NAD+ <=> Iminoaspartate + NADH + H+ (R07410, EC 1.4.1.21). Catalysed by aspartate dehydrogenase: aspdh (118288714). Alternatively: L-Aspartate + NADP+ <=> Iminoaspartate + NADPH + H+ (R07407, EC 1.4.1.21). Catalysed by aspartate dehydrogenase: aspdh.
2) Iminoaspartate => Quinolinate. Reaction R04292. No gene is listed for this step.
3) Quinolinate => Nicotinate D-ribonucleotide. Nicotinate D-ribonucleotide + Diphosphate + CO2 <=> Quinolinate + 5-Phospho-alpha-D-ribose 1-diphosphate (R03348, EC 2.4.2.19). Catalysed by nicotinate-nucleotide pyrophosphorylase (carboxylating): 118313268.
4) Nicotinate D-ribonucleotide <=> Deamino-NAD+. ATP + Nicotinate D-ribonucleotide <=> Diphosphate + Deamino-NAD+ (R03005, EC 2.7.7.1, 2.7.7.18). Catalysed by nicotinamide mononucleotide adenylyltransferase: nmnat2 (118310328), 118310439, nmnat1 (118316352).
5) Deamino-NAD+ => NAD+. ATP + Deamino-NAD+ + L-Glutamine + H2O <=> AMP + Diphosphate + NAD+ + L-Glutamate (R00257, EC 6.3.5.1). Catalysed by NAD+ synthase (glutamine-hydrolysing): nadsyn1 (118302190).

[Further reactions]
* Nicotinate D-ribonucleotide <=> Nicotinate. Nicotinate D-ribonucleotide + Diphosphate + ADP + Orthophosphate <=> Nicotinate + 5-Phospho-alpha-D-ribose 1-diphosphate + ATP + H2O + H+ (R01724, EC 6.3.4.21). Catalysed by nicotinate phosphoribosyltransferase: naprt (118317719).
* Nicotinate D-ribonucleotide => Nicotinate D-ribonucleoside. Nicotinate D-ribonucleotide + H2O <=> Nicotinate D-ribonucleoside + Orthophosphate (R03346, EC 3.1.3.5). Catalysed by 5'-nucleotidase: nt5c2a (118283791), nt5c2l1 (118285045), 118286438, 118287888, 118290071, nt5c1aa (118311500), nt5c2b (118312254), 118315109; 5'-nucleotidase: nt5e (118289976).
* Nicotinate D-ribonucleoside <=> Nicotinate. Nicotinate D-ribonucleoside + Orthophosphate <=> Nicotinate + alpha-D-Ribose 1-phosphate + H+ (R02295, EC 2.4.2.1). Catalysed by purine-nucleoside phosphorylase: pnp5a (118284948), pnp4b (118285486), pnp4a (118309978), 118310465, pnp6 (118315127).
* Nicotinate D-ribonucleoside => Nicotinate D-ribonucleotide. Nicotinate D-ribonucleotide + ADP <=> Nicotinate D-ribonucleoside + ATP (R03347, EC 2.7.1.173). Catalysed by nicotinamide/nicotinate riboside kinase: mibp2 (118302489), 118310564, 118313796, mibp (118318487).
* Deamino-NAD+ => Nicotinate D-ribonucleotide. Deamino-NAD+ + H2O <=> AMP + Nicotinate D-ribonucleotide (R03004, EC 3.6.1.22, 3.6.1.9). Catalysed by ectonucleotide pyrophosphatase/phosphodiesterase family member 1/3: enpp1 (118290159), 118291633; NAD+ diphosphatase: nudt13 (118287060), nudt12 (118314466).
* NAD+ => Nicotinamide. NAD+ + H2O <=> Nicotinamide + ADP-ribose (R00102, EC 3.2.2.6). Catalysed by ADP-ribosyl cyclase 1: 118287134, 118287137; NAD(+) hydrolase SARM1: sarm1 (118299045).
* 1-Methylnicotinamide => N1-Methyl-4-pyridone-5-carboxamide. 1-Methylnicotinamide + Oxygen + H2O <=> N1-Methyl-4-pyridone-5-carboxamide + Hydrogen peroxide + H+ (R04085, EC 1.2.3.1). Catalysed by aldehyde oxidase: aox6 (118287961), aox5 (118288706).
* 1-Methylnicotinamide => N1-Methyl-2-pyridone-5-carboxamide. 1-Methylnicotinamide + Oxygen + H2O <=> N1-Methyl-2-pyridone-5-carboxamide + Hydrogen peroxide + H+ (R08408, EC 1.2.3.1). Catalysed by aldehyde oxidase: aox6, aox5.
* NAD+ => Nicotinamide D-ribonucleotide. NAD+ + H2O <=> AMP + Nicotinamide D-ribonucleotide (R00103, EC 3.6.1.22, 3.6.1.9). Catalysed by ectonucleotide pyrophosphatase/phosphodiesterase family member 1/3: enpp1, 118291633; NAD+ diphosphatase: nudt13, nudt12.
* Nicotinamide D-ribonucleotide <=> NAD+. ATP + Nicotinamide D-ribonucleotide <=> Diphosphate + NAD+ (R00137, EC 2.7.7.1, 2.7.7.18). Catalysed by nicotinamide mononucleotide adenylyltransferase: nmnat2, 118310439, nmnat1.
* NAD+ => NADP+. ATP + NAD+ <=> ADP + NADP+ (R00104, EC 2.7.1.23). Catalysed by NAD+ kinase: nadk2 (118284505), nadkb (118310535), nadka (118316563).
* NADP+ => Nicotinamide. NADP+ + Nicotinate <=> Nicotinamide + Nicotinic acid adenine dinucleotide phosphate (R00119, EC 2.4.99.20). Catalysed by ADP-ribosyl cyclase 1: 118287134, 118287137.
* NAD+ => Nicotinamide. NAD+ + Histone N6-acetyl-L-lysine + H2O <=> Nicotinamide + Histone-L-lysine + O-Acetyl-ADP-ribose + H+ (R10633, EC 2.3.1.286). Catalysed by NAD-dependent protein deacetylase sirtuin 1: sirt1 (118283453); NAD-dependent protein deacetylase sirtuin 2: sirt2 (118299053); NAD-dependent protein deacetylase sirtuin 3: si:dkey-103i16.6 (118315567); NAD-dependent protein deacetylase/lipoamidase sirtuin 4: sirt4 (118310079); NAD-dependent protein deacetylase sirtuin 5: 118311375, sirt5 (118317879); NAD-dependent protein deacetylase sirtuin 6: sirt6 (118311316); NAD-dependent protein deacetylase sirtuin 7: sirt7 (118312601).
* NAD+ => Nicotinamide. NAD+ + Protein N6-acetyl-L-lysine + H2O <=> Nicotinamide + Protein lysine + O-Acetyl-ADP-ribose + H+ (R10634, EC 2.3.1.286). Catalysed by NAD-dependent protein deacetylase sirtuin 1: sirt1; NAD-dependent protein deacetylase sirtuin 2: sirt2; NAD-dependent protein deacetylase sirtuin 3: si:dkey-103i16.6; NAD-dependent protein deacetylase/lipoamidase sirtuin 4: sirt4; NAD-dependent protein deacetylase sirtuin 5: 118311375, sirt5; NAD-dependent protein deacetylase sirtuin 6: sirt6; NAD-dependent protein deacetylase sirtuin 7: sirt7.
* NAD+ <=> NADP+. NADPH + NAD+ + H+ <=> NADP+ + NADH + H+ (R13176, EC 7.1.1.1). Catalysed by proton-translocating NAD(P)+ transhydrogenase: nnt (118284483), 118301790.
* Nicotinamide D-ribonucleotide <=> Nicotinamide. Nicotinamide D-ribonucleotide + Diphosphate <=> Nicotinamide + 5-Phospho-alpha-D-ribose 1-diphosphate (R01271, EC 2.4.2.12). Catalysed by nicotinamide phosphoribosyltransferase: nampt2 (118309327), nampt1 (118319349).
* Nicotinamide D-ribonucleotide => Nicotinamide-beta-riboside. Nicotinamide D-ribonucleotide + H2O <=> Nicotinamide-beta-riboside + Orthophosphate (R02323, EC 3.1.3.5). Catalysed by 5'-nucleotidase: nt5c2a, nt5c2l1, 118286438, 118287888, 118290071, nt5c1aa, nt5c2b, 118315109; 5'-nucleotidase: nt5e.
* Nicotinamide-beta-riboside <=> Nicotinamide. Nicotinamide-beta-riboside + Orthophosphate <=> Nicotinamide + alpha-D-Ribose 1-phosphate (R02294, EC 2.4.2.1). Catalysed by purine-nucleoside phosphorylase: pnp5a, pnp4b, pnp4a, 118310465, pnp6.
* Nicotinamide-beta-riboside => Nicotinamide D-ribonucleotide. ATP + Nicotinamide-beta-riboside <=> ADP + Nicotinamide D-ribonucleotide (R02324, EC 2.7.1.22). Catalysed by nicotinamide/nicotinate riboside kinase: mibp2, 118310564, 118313796, mibp.

This pathway is Nicotinate and nicotinamide metabolism - Scophthalmus maximus (turbot).
KEGG pathway smau00760
Class: Metabolism > Metabolism of cofactors and vitamins

[Modules complete in this genome]
* NAD biosynthesis, tryptophan => quinolinate => NAD (M00912)
